# Lipoic acid metabolism - Sphingopyxis granuli
KEGG pathway sgi00785
Organism: Sphingopyxis granuli (Prokaryotes > Bacteria > Alphaproteobacteria > Sphingopyxis)
Derived from the reference map by orthology, which does not show that the pathway is active here.
Class: Metabolism > Metabolism of cofactors and vitamins

[Pyruvate oxidation, pyruvate => acetyl-CoA (module M00307, complete in this genome)]
1. Pyruvate + Thiamin diphosphate => 2-(alpha-Hydroxyethyl)thiamine diphosphate. Pyruvate + Thiamin diphosphate <=> 2-(alpha-Hydroxyethyl)thiamine diphosphate + CO2 (R00014, EC 1.2.4.1). Catalysed by pyruvate dehydrogenase E1 component subunit alpha: pdhA (SGRAN_2408); pyruvate dehydrogenase E1 component subunit beta: pdhB2 (SGRAN_2407).
2. 2-(alpha-Hydroxyethyl)thiamine diphosphate + Enzyme N6-(lipoyl)lysine <=> [Dihydrolipoyllysine-residue acetyltransferase] S-acetyldihydrolipoyllysine + Thiamin diphosphate (R03270, EC 1.2.4.1). Catalysed by pyruvate dehydrogenase E1 component subunit alpha: pdhA; pyruvate dehydrogenase E1 component subunit beta: pdhB2.
3. [Dihydrolipoyllysine-residue acetyltransferase] S-acetyldihydrolipoyllysine => Acetyl-CoA + Enzyme N6-(dihydrolipoyl)lysine. Acetyl-CoA + Enzyme N6-(dihydrolipoyl)lysine <=> CoA + [Dihydrolipoyllysine-residue acetyltransferase] S-acetyldihydrolipoyllysine (R02569, EC 2.3.1.12). Catalysed by pyruvate dehydrogenase E2 component (dihydrolipoyllysine-residue acetyltransferase): pdhC (SGRAN_2017).
- Alternative to steps 1-3: Pyruvate => Acetyl-CoA. Pyruvate + CoA + NAD+ <=> Acetyl-CoA + CO2 + NADH + H+ (R00209, EC 1.2.1.104). Catalysed by pyruvate dehydrogenase E1 component subunit alpha: pdhA; pyruvate dehydrogenase E1 component subunit beta: pdhB2; dihydrolipoyl dehydrogenase: lpd (SGRAN_0937), lpd2 (SGRAN_2018); pyruvate dehydrogenase E2 component (dihydrolipoyllysine-residue acetyltransferase): pdhC.
4. Enzyme N6-(dihydrolipoyl)lysine <=> Enzyme N6-(lipoyl)lysine. Enzyme N6-(dihydrolipoyl)lysine + NAD+ <=> Enzyme N6-(lipoyl)lysine + NADH + H+ (R07618, EC 1.8.1.4). Catalysed by dihydrolipoyl dehydrogenase: lpd, lpd2.

[Lipoic acid biosynthesis, plants and bacteria, octanoyl-ACP => dihydrolipoyl-E2/H (module M00881, complete in this genome)]
1. Octanoyl-[acp] => [Lipoyl-carrier protein E2]-N6-octanoyl-L-lysine. Octanoyl-[acp] + Lipoyl-carrier protein E2 <=> [Lipoyl-carrier protein E2]-N6-octanoyl-L-lysine + Acyl-carrier protein (R12427, EC 2.3.1.181). Catalysed by lipoyl(octanoyl) transferase: lipB (SGRAN_2122).
2. [Lipoyl-carrier protein E2]-N6-octanoyl-L-lysine => Enzyme N6-(dihydrolipoyl)lysine. [Lipoyl-carrier protein E2]-N6-octanoyl-L-lysine + [Fe-S] cluster scaffold protein carrying a [4Fe-4S]2+ cluster + 2 S-Adenosyl-L-methionine + 2 Reduced [2Fe-2S] ferredoxin + 8 H+ <=> Enzyme N6-(dihydrolipoyl)lysine + [Fe-S] cluster scaffold protein + 2 Hydrogen sulfide + 4 Fe2+ + 2 L-Methionine + 2 5'-Deoxyadenosine + 2 Oxidized [2Fe-2S] ferredoxin (R12423, EC 2.8.1.8). Catalysed by lipoyl synthase: lipA (SGRAN_2201).
3. From the substrate of step 1: Octanoyl-[acp] => [Glycine cleavage system H]-N6-octanoyl-L-lysine. Octanoyl-[acp] + Glycine cleavage system H <=> [Glycine cleavage system H]-N6-octanoyl-L-lysine + Acyl-carrier protein (R12428, EC 2.3.1.181). Catalysed by lipoyl(octanoyl) transferase: lipB.
4. [Glycine cleavage system H]-N6-octanoyl-L-lysine => Dihydrolipoylprotein. [Glycine cleavage system H]-N6-octanoyl-L-lysine + [Fe-S] cluster scaffold protein carrying a [4Fe-4S]2+ cluster + 2 S-Adenosyl-L-methionine + 2 Reduced [2Fe-2S] ferredoxin + 8 H+ <=> Dihydrolipoylprotein + [Fe-S] cluster scaffold protein + 2 Hydrogen sulfide + 4 Fe2+ + 2 L-Methionine + 2 5'-Deoxyadenosine + 2 Oxidized [2Fe-2S] ferredoxin (R12424, EC 2.8.1.8). Catalysed by lipoyl synthase: lipA.

[Glycine cleavage system (module M00621, complete in this genome)]
1. Glycine + Lipoylprotein <=> [Protein]-S8-aminomethyldihydrolipoyllysine + CO2 (R03425, EC 1.4.4.2). Catalysed by glycine cleavage system P protein (glycine dehydrogenase) subunit 1: gcvPA (SGRAN_1527); glycine cleavage system P protein (glycine dehydrogenase) subunit 2: gcvPB (SGRAN_1528).
2. [Protein]-S8-aminomethyldihydrolipoyllysine + Tetrahydrofolate <=> Dihydrolipoylprotein + 5,10-Methylenetetrahydrofolate + Ammonia (R04125, EC 2.1.2.10). Catalysed by glycine cleavage system T protein (aminomethyltransferase): gcvT (SGRAN_1525).
3. Dihydrolipoylprotein <=> Lipoylprotein. Dihydrolipoylprotein + NAD+ <=> Lipoylprotein + NADH + H+ (R03815, EC 1.8.1.4). Catalysed by dihydrolipoyl dehydrogenase: lpd, lpd2.
4. From the substrate of step 2: Glycine + Tetrahydrofolate => Ammonia + 5,10-Methylenetetrahydrofolate. Glycine + Tetrahydrofolate + NAD+ <=> 5,10-Methylenetetrahydrofolate + Ammonia + CO2 + NADH + H+ (R01221, EC 1.4.1.27). Catalysed by glycine cleavage system P protein (glycine dehydrogenase) subunit 1: gcvPA; glycine cleavage system P protein (glycine dehydrogenase) subunit 2: gcvPB; dihydrolipoyl dehydrogenase: lpd, lpd2; glycine cleavage system T protein (aminomethyltransferase): gcvT; glycine cleavage system H protein: gcvH (SGRAN_1526).

[Further reactions]
- Links Enzyme N6-(dihydrolipoyl)lysine + 2-Methylpropanoyl-CoA and [Dihydrolipoyllysine-residue (2-methylpropanoyl)transferase] S-(2-methylpropanoyl)dihydrolipoyllysine. 2-Methylpropanoyl-CoA + Enzyme N6-(dihydrolipoyl)lysine <=> CoA + [Dihydrolipoyllysine-residue (2-methylpropanoyl)transferase] S-(2-methylpropanoyl)dihydrolipoyllysine (R02662, EC 2.3.1.168). Catalysed by 2-oxoisovalerate dehydrogenase E2 component (dihydrolipoyl transacylase): bkdB (SGRAN_2145).
- Links Enzyme N6-(dihydrolipoyl)lysine + (S)-2-Methylbutanoyl-CoA and [Dihydrolipoyllysine-residue (2-methylpropanoyl)transferase] S-(2-methylbutanoyl)dihydrolipoyllysine. (S)-2-Methylbutanoyl-CoA + Enzyme N6-(dihydrolipoyl)lysine <=> CoA + [Dihydrolipoyllysine-residue (2-methylpropanoyl)transferase] S-(2-methylbutanoyl)dihydrolipoyllysine (R03174, EC 2.3.1.168). Catalysed by 2-oxoisovalerate dehydrogenase E2 component (dihydrolipoyl transacylase): bkdB.
- Links Enzyme N6-(dihydrolipoyl)lysine + 3-Methylbutanoyl-CoA and [Dihydrolipoyllysine-residue (2-methylpropanoyl)transferase] S-(3-methylbutanoyl)dihydrolipoyllysine. 3-Methylbutanoyl-CoA + Enzyme N6-(dihydrolipoyl)lysine <=> CoA + [Dihydrolipoyllysine-residue (2-methylpropanoyl)transferase] S-(3-methylbutanoyl)dihydrolipoyllysine (R04097, EC 2.3.1.168). Catalysed by 2-oxoisovalerate dehydrogenase E2 component (dihydrolipoyl transacylase): bkdB.
- 2-Oxoglutarate + Thiamin diphosphate => 3-Carboxy-1-hydroxypropyl-ThPP. 2-Oxoglutarate + Thiamin diphosphate <=> 3-Carboxy-1-hydroxypropyl-ThPP + CO2 (R00621, EC 1.2.4.2). Catalysed by 2-oxoglutarate dehydrogenase E1 component: sucA (SGRAN_0935).
- 3-Carboxy-1-hydroxypropyl-ThPP + Enzyme N6-(lipoyl)lysine <=> [Dihydrolipoyllysine-residue succinyltransferase] S-succinyldihydrolipoyllysine + Thiamin diphosphate (R03316, EC 1.2.4.2). Catalysed by 2-oxoglutarate dehydrogenase E1 component: sucA.
- Links Thiamin diphosphate + 3-Methyl-2-oxobutanoic acid and 2-Methyl-1-hydroxypropyl-ThPP. 3-Methyl-2-oxobutanoic acid + Thiamin diphosphate <=> 2-Methyl-1-hydroxypropyl-ThPP + CO2 (R07599, EC 1.2.4.4). Catalysed by 2-oxoisovalerate dehydrogenase E1 component subunit alpha: bkdA1 (SGRAN_2143); 2-oxoisovalerate dehydrogenase E1 component subunit beta: pdhB (SGRAN_2144); 2-oxoisovalerate dehydrogenase E1 component: mfs (SGRAN_0415).
- Links 2-Methyl-1-hydroxypropyl-ThPP + Enzyme N6-(lipoyl)lysine and Thiamin diphosphate + [Dihydrolipoyllysine-residue (2-methylpropanoyl)transferase] S-(2-methylpropanoyl)dihydrolipoyllysine. 2-Methyl-1-hydroxypropyl-ThPP + Enzyme N6-(lipoyl)lysine <=> [Dihydrolipoyllysine-residue (2-methylpropanoyl)transferase] S-(2-methylpropanoyl)dihydrolipoyllysine + Thiamin diphosphate (R07600, EC 1.2.4.4). Catalysed by 2-oxoisovalerate dehydrogenase E1 component subunit alpha: bkdA1; 2-oxoisovalerate dehydrogenase E1 component subunit beta: pdhB; 2-oxoisovalerate dehydrogenase E1 component: mfs.
- Links Thiamin diphosphate + 4-Methyl-2-oxopentanoate and 3-Methyl-1-hydroxybutyl-ThPP. 4-Methyl-2-oxopentanoate + Thiamin diphosphate <=> 3-Methyl-1-hydroxybutyl-ThPP + CO2 (R07601, EC 1.2.4.4). Catalysed by 2-oxoisovalerate dehydrogenase E1 component subunit alpha: bkdA1; 2-oxoisovalerate dehydrogenase E1 component subunit beta: pdhB; 2-oxoisovalerate dehydrogenase E1 component: mfs.
- Links 3-Methyl-1-hydroxybutyl-ThPP + Enzyme N6-(lipoyl)lysine and Thiamin diphosphate + [Dihydrolipoyllysine-residue (2-methylpropanoyl)transferase] S-(3-methylbutanoyl)dihydrolipoyllysine. 3-Methyl-1-hydroxybutyl-ThPP + Enzyme N6-(lipoyl)lysine <=> [Dihydrolipoyllysine-residue (2-methylpropanoyl)transferase] S-(3-methylbutanoyl)dihydrolipoyllysine + Thiamin diphosphate (R07602, EC 1.2.4.4). Catalysed by 2-oxoisovalerate dehydrogenase E1 component subunit alpha: bkdA1; 2-oxoisovalerate dehydrogenase E1 component subunit beta: pdhB; 2-oxoisovalerate dehydrogenase E1 component: mfs.
- Links Thiamin diphosphate + (S)-3-Methyl-2-oxopentanoic acid and 2-Methyl-1-hydroxybutyl-ThPP. (S)-3-Methyl-2-oxopentanoic acid + Thiamin diphosphate <=> 2-Methyl-1-hydroxybutyl-ThPP + CO2 (R07603, EC 1.2.4.4). Catalysed by 2-oxoisovalerate dehydrogenase E1 component subunit alpha: bkdA1; 2-oxoisovalerate dehydrogenase E1 component subunit beta: pdhB; 2-oxoisovalerate dehydrogenase E1 component: mfs.
- Links 2-Methyl-1-hydroxybutyl-ThPP + Enzyme N6-(lipoyl)lysine and Thiamin diphosphate + [Dihydrolipoyllysine-residue (2-methylpropanoyl)transferase] S-(2-methylbutanoyl)dihydrolipoyllysine. 2-Methyl-1-hydroxybutyl-ThPP + Enzyme N6-(lipoyl)lysine <=> [Dihydrolipoyllysine-residue (2-methylpropanoyl)transferase] S-(2-methylbutanoyl)dihydrolipoyllysine + Thiamin diphosphate (R07604, EC 1.2.4.4). Catalysed by 2-oxoisovalerate dehydrogenase E1 component subunit alpha: bkdA1; 2-oxoisovalerate dehydrogenase E1 component subunit beta: pdhB; 2-oxoisovalerate dehydrogenase E1 component: mfs.
- [Dihydrolipoyllysine-residue succinyltransferase] S-glutaryldihydrolipoyllysine => Enzyme N6-(dihydrolipoyl)lysine + Glutaryl-CoA. Glutaryl-CoA + Enzyme N6-(dihydrolipoyl)lysine <=> CoA + [Dihydrolipoyllysine-residue succinyltransferase] S-glutaryldihydrolipoyllysine (R02571, EC 2.3.1.61). Catalysed by 2-oxoglutarate dehydrogenase E2 component (dihydrolipoamide succinyltransferase): sucB (SGRAN_0936).
- [Dihydrolipoyllysine-residue succinyltransferase] S-succinyldihydrolipoyllysine => Succinyl-CoA + Enzyme N6-(dihydrolipoyl)lysine. Succinyl-CoA + Enzyme N6-(dihydrolipoyl)lysine <=> CoA + [Dihydrolipoyllysine-residue succinyltransferase] S-succinyldihydrolipoyllysine (R02570, EC 2.3.1.61). Catalysed by 2-oxoglutarate dehydrogenase E2 component (dihydrolipoamide succinyltransferase): sucB.

[Modules complete in this genome]
- Glycine cleavage system (M00621)
- Pyruvate oxidation, pyruvate => acetyl-CoA (M00307)
- Lipoic acid biosynthesis, plants and bacteria, octanoyl-ACP => dihydrolipoyl-E2/H (M00881)
